Organism: Bos taurus

Ligands in cell-cell communication lists:
TGFB1 (Transforming growth factor beta-1 proprotein): listed by ConnectomeDB2025; inferred from the human pair; PMID 15247411

Receptor: VASN